L-lysine biosynthesis via DAP pathway in Enterobacter cloacae subsp. cloacae ATCC 13047

Class: Amino-acid biosynthesis. Proteins placed by automatic annotation (unreviewed entries).

Sub-pathway: (S)-tetrahydrodipicolinate from L-aspartate
Step 1 of 4: aspartate kinase (EC 2.7.2.4). Genes: ECL_00276 (A0A0H3CDD9)
  L-aspartate + ATP = 4-phospho-L-aspartate + ADP [RHEA:23776]
Step 1 of 4: aspartate kinase (EC 2.7.2.4); homoserine dehydrogenase (EC 1.1.1.3). Genes: ECL_00814 (A0A0H3CES4)
  L-aspartate + ATP = 4-phospho-L-aspartate + ADP [RHEA:23776]
  L-homoserine + NAD(+) = L-aspartate 4-semialdehyde + NADH + H(+) [RHEA:15757]
  L-homoserine + NADP(+) = L-aspartate 4-semialdehyde + NADPH + H(+) [RHEA:15761]
Step 1 of 4: aspartate kinase (EC 2.7.2.4); homoserine dehydrogenase (EC 1.1.1.3). Genes: ECL_05038 (A0A0H3CV81)
  L-aspartate + ATP = 4-phospho-L-aspartate + ADP [RHEA:23776]
  L-homoserine + NADP(+) = L-aspartate 4-semialdehyde + NADPH + H(+) [RHEA:15761]
  L-homoserine + NAD(+) = L-aspartate 4-semialdehyde + NADH + H(+) [RHEA:15757]
Step 2 of 4: aspartate-semialdehyde dehydrogenase (EC 1.2.1.11). Genes: ECL_02168 (A0A0H3CK76), asd (ECL_04795, A0A0H3CRS7)
  L-aspartate 4-semialdehyde + phosphate + NADP(+) = 4-phospho-L-aspartate + NADPH + H(+) [RHEA:24284]
Step 3 of 4: 4-hydroxy-tetrahydrodipicolinate synthase (EC 4.3.3.7). Genes: dapA (ECL_03776, A0A0H3CPR9)
  L-aspartate 4-semialdehyde + pyruvate = (2S,4S)-4-hydroxy-2,3,4,5-tetrahydrodipicolinate + H2O + H(+) [RHEA:34171]
Step 4 of 4: 4-hydroxy-tetrahydrodipicolinate reductase (EC 1.17.1.8). Genes: dapB (ECL_00838, A0A0H3CGW9)
  (S)-2,3,4,5-tetrahydrodipicolinate + NADP(+) + H2O = (2S,4S)-4-hydroxy-2,3,4,5-tetrahydrodipicolinate + NADPH + H(+) [RHEA:35331]
  (S)-2,3,4,5-tetrahydrodipicolinate + NAD(+) + H2O = (2S,4S)-4-hydroxy-2,3,4,5-tetrahydrodipicolinate + NADH + H(+) [RHEA:35323]

Sub-pathway: LL-2,6-diaminopimelate from (S)-tetrahydrodipicolinate (succinylase route)
Step 1 of 3: 2,3,4,5-tetrahydropyridine-2,6-dicarboxylate N-succinyltransferase (EC 2.3.1.117). Genes: dapD (ECL_00968, A0A0H3CHB9)
  (S)-2,3,4,5-tetrahydrodipicolinate + succinyl-CoA + H2O = (S)-2-succinylamino-6-oxoheptanedioate + CoA [RHEA:17325]
Step 2 of 3: succinyldiaminopimelate transaminase (EC 2.6.1.17); acetylornithine transaminase (EC 2.6.1.11). Genes: argD (ECL_02449, A0A0H3CLG4), argD (ECL_04736, A0A0H3CSN4)
  N-succinyl-(2S,6S)-2,6-diaminopimelate + 2-oxoglutarate = (S)-2-succinylamino-6-oxoheptanedioate + L-glutamate [RHEA:11960]
  N(2)-acetyl-L-ornithine + 2-oxoglutarate = N-acetyl-L-glutamate 5-semialdehyde + L-glutamate [RHEA:18049]
Step 3 of 3: succinyl-diaminopimelate desuccinylase (EC 3.5.1.18). Genes: dapE (ECL_03769, A0A0H3CN25)
  N-succinyl-(2S,6S)-2,6-diaminopimelate + H2O = (2S,6S)-2,6-diaminopimelate + succinate [RHEA:22608]

Sub-pathway: DL-2,6-diaminopimelate from LL-2,6-diaminopimelate
Step 1 of 1: diaminopimelate epimerase (EC 5.1.1.7). Genes: dapF (ECL_04982, A0A0H3CTD4)
  (2S,6S)-2,6-diaminopimelate = meso-2,6-diaminopimelate [RHEA:15393]

Sub-pathway: L-lysine from DL-2,6-diaminopimelate
Step 1 of 1: diaminopimelate decarboxylase (EC 4.1.1.20). Genes: lysA (ECL_04165, A0A0H3CP47)
  meso-2,6-diaminopimelate + H(+) = L-lysine + CO2 [RHEA:15101]
